A KEGG organism pathway
Organism: Treponema rectale (Prokaryotes > Bacteria > Spirochaetota > Treponema)
The steps and any description are KEGG's general ones. This genome's genes are matched to them by orthology.

[Reaction sequence 1]
1) D-Glucose 1-phosphate => dTDP-glucose. dTTP + D-Glucose 1-phosphate <=> Diphosphate + dTDP-glucose (R02328, EC 2.7.7.24). Catalysed by glucose-1-phosphate thymidylyltransferase: rfbA (DYE49_02335), DYE49_02415, rfbA (DYE49_05365).
2) dTDP-glucose => dTDP-4-oxo-6-deoxy-D-glucose. dTDP-glucose <=> dTDP-4-oxo-6-deoxy-D-glucose + H2O (R06513, EC 4.2.1.46). Catalysed by dTDP-glucose 4,6-dehydratase: rfbB (DYE49_02320), rfbB (DYE49_05375).
3) dTDP-4-oxo-6-deoxy-D-glucose <=> dTDP-4-dehydro-beta-L-rhamnose (R06514, EC 5.1.3.13). Catalysed by dTDP-4-dehydrorhamnose 3,5-epimerase: rfbC (DYE49_02330), rfbC (DYE49_05370).
4) dTDP-4-dehydro-beta-L-rhamnose => dTDP-L-rhamnose. dTDP-L-rhamnose + NADP+ <=> dTDP-4-dehydro-beta-L-rhamnose + NADPH + H+ (R02777, EC 1.1.1.133). Catalysed by dTDP-4-dehydrorhamnose reductase: rfbD (DYE49_02325), rfbD (DYE49_05700).

[Further reactions]
- UDP-glucose => UDP-glucuronate. UDP-glucose + H2O + 2 NAD+ <=> UDP-glucuronate + 2 NADH + 2 H+ (R00286, EC 1.1.1.22). Catalysed by UDPglucose 6-dehydrogenase: DYE49_02405, DYE49_05310.
- 3-Deoxy-D-manno-octulosonate => CMP-3-deoxy-D-manno-octulosonate. CTP + 3-Deoxy-D-manno-octulosonate <=> Diphosphate + CMP-3-deoxy-D-manno-octulosonate (R03351, EC 2.7.7.38). Catalysed by 3-deoxy-manno-octulosonate cytidylyltransferase (CMP-KDO synthetase): DYE49_08400.
- dTDP-4-oxo-6-deoxy-D-glucose => dTDP-4-amino-4,6-dideoxy-D-galactose. dTDP-4-amino-4,6-dideoxy-D-galactose + 2-Oxoglutarate <=> dTDP-4-oxo-6-deoxy-D-glucose + L-Glutamate (R04438, EC 2.6.1.59). Catalysed by dTDP-4-amino-4,6-dideoxygalactose transaminase: DYE49_05250.
- D-Mannose 1-phosphate <=> GDP-mannose. GTP + D-Mannose 1-phosphate <=> Diphosphate + GDP-mannose (R00885, EC 2.7.7.13). Catalysed by mannose-1-phosphate guanylyltransferase: DYE49_05565.

This pathway is O-Antigen nucleotide sugar biosynthesis - Treponema rectale.
KEGG pathway trc00541
Class: Metabolism > Glycan biosynthesis and metabolism

[Modules complete in this genome]
- dTDP-L-Rha biosynthesis, Glc-1P => dTDP-L-Rha (M00793)
